Menaquinone biosynthesis in Actinomadura rudentiformis

Class: Quinol/quinone metabolism. Proteins placed by automatic annotation (unreviewed entries).

Sub-pathway: menaquinol from 1,4-dihydroxy-2-naphthoate
Step 1 of 2: 1,4-dihydroxy-2-naphthoate polyprenyltransferase (EC 2.5.1.74). Genes: menA (F8566_27550, A0A6H9YM61)
  an all-trans-polyprenyl diphosphate + 1,4-dihydroxy-2-naphthoate + H(+) = a 2-demethylmenaquinol + CO2 + diphosphate [RHEA:26478]
Step 2 of 2: demethylmenaquinone methyltransferase (EC 2.1.1.163). Genes: menG (F8566_07030, A0A6H9Z475)
  a 2-demethylmenaquinol + S-adenosyl-L-methionine = a menaquinol + S-adenosyl-L-homocysteine + H(+) [RHEA:42640]

Not placed at a step:
Member: o-succinylbenzoate synthase (EC 4.2.1.113). Genes: menC (F8566_47780, A0A6H9YIC6)
  (1R,6R)-6-hydroxy-2-succinyl-cyclohexa-2,4-diene-1-carboxylate = 2-succinylbenzoate + H2O [RHEA:10196]
Member: 2-succinyl-5-enolpyruvyl-6-hydroxy-3-cyclohexene-1-carboxylic-acid synthase (EC 2.2.1.9). Genes: menD (F8566_47775, A0A6H9Y8F3)
  isochorismate + 2-oxoglutarate + H(+) = 5-enolpyruvoyl-6-hydroxy-2-succinyl-cyclohex-3-ene-1-carboxylate + CO2 [RHEA:25593]
Member: 1,4-dihydroxy-2-naphthoyl-CoA synthase (EC 4.1.3.36). Genes: menB (F8566_47785, A0A6H9YGF2)
  2-succinylbenzoyl-CoA + H(+) = 1,4-dihydroxy-2-naphthoyl-CoA + H2O [RHEA:26562]
